Tetrahydrofolate biosynthesis in Trypanosoma brucei brucei TREU927

Class: Cofactor biosynthesis. Proteins placed by automatic annotation (unreviewed entries).

Sub-pathway: 5,6,7,8-tetrahydrofolate from 7,8-dihydrofolate
Step 1 of 1: dihydrofolate reductase (EC 1.5.1.3); thymidylate synthase (EC 2.1.1.45). Genes: Tb07.10C21.550 (Q582G3)
  (6S)-5,6,7,8-tetrahydrofolate + NADP(+) = 7,8-dihydrofolate + NADPH + H(+) [RHEA:15009]
  dUMP + (6R)-5,10-methylene-5,6,7,8-tetrahydrofolate = 7,8-dihydrofolate + dTMP [RHEA:12104]
